Organism: Canis lupus familiaris

Receptors in cell-cell communication lists:
1. ACVR1: listed by ConnectomeDB2025; inferred from the human pair; PMID 8006002
2. ACVR1B: listed by ConnectomeDB2025; inferred from the human pair; PMID 9748228
3. ACVR1C: listed by ConnectomeDB2025; inferred from the human pair; PMID 37523551, 38533769
4. ACVR2A: listed by ConnectomeDB2025; inferred from the human pair; PMID 9748228
5. ACVR2B: listed by ConnectomeDB2025; inferred from the human pair; PMID 9748228

Ligand: INHBE